A KEGG organism pathway
Organism: Moellerella wisconsensis (Prokaryotes > Bacteria > Enterobacteria > Moellerella)
Derived from the reference map by orthology, which does not show that the pathway is active here.

[Reactions]
- L-Selenocysteine => L-Alanine + Hydrogen selenide. L-Selenocysteine + Reduced acceptor <=> Hydrogen selenide + L-Alanine + Acceptor (R03599, EC 4.4.1.16). Catalysed by cysteine desulfurase / selenocysteine lyase: sufS (MNY66_07020).
- Hydrogen selenide => Selenophosphoric acid. ATP + Hydrogen selenide + H2O <=> AMP + Selenophosphoric acid + Orthophosphate (R03595, EC 2.7.9.3). Catalysed by selenide, water dikinase: selD (MNY66_08570).
- L-Seryl-tRNA(Sec) + Selenophosphoric acid => L-Selenocysteinyl-tRNA(Sec). L-Seryl-tRNA(Sec) + Selenophosphoric acid <=> L-Selenocysteinyl-tRNA(Sec) + Orthophosphate (R08219, EC 2.9.1.1). Catalysed by L-seryl-tRNA(Ser) seleniumtransferase: selA (MNY66_15650).
- Selenate => Adenylyl selenate. ATP + Selenate <=> Diphosphate + Adenylyl selenate (R04929, EC 2.7.7.4). Catalysed by sulfate adenylyltransferase subunit 1: cysN (MNY66_02990); sulfate adenylyltransferase subunit 2: cysD (MNY66_02985).
- L-Selenocysteine => L-Selenocystathionine. O-Phosphorylhomoserine + L-Selenocysteine <=> L-Selenocystathionine + Orthophosphate (R04944, EC 2.5.1.48). Catalysed by cystathionine gamma-synthase: metB (MNY66_15325).
- L-Selenocystathionine => Selenohomocysteine. L-Selenocystathionine + H2O <=> Selenohomocysteine + Ammonia + Pyruvate (R04941, EC 4.4.1.13). Catalysed by cysteine-S-conjugate beta-lyase: metC (MNY66_13155).
- Selenohomocysteine => L-Selenomethionine. Selenohomocysteine + 5-Methyltetrahydropteroyltri-L-glutamate <=> L-Selenomethionine + Tetrahydropteroyltri-L-glutamate (R09365, EC 2.1.1.13, 2.1.1.14). Catalysed by 5-methyltetrahydrofolate--homocysteine methyltransferase: metH (MNY66_14080); 5-methyltetrahydropteroyltriglutamate--homocysteine methyltransferase: metE (MNY66_13675).
- L-Selenomethionine => Methaneselenol. L-Selenomethionine + H2O <=> Methaneselenol + Ammonia + 2-Oxobutanoate (R04770, EC 4.4.1.11). Catalysed by methionine-gamma-lyase: MNY66_02930.
- L-Selenomethionine => Selenomethionyl-tRNA(Met). ATP + L-Selenomethionine + tRNA(Met) <=> AMP + Diphosphate + Selenomethionyl-tRNA(Met) (R04773, EC 6.1.1.10). Catalysed by methionyl-tRNA synthetase: metG (MNY66_04245).
- L-Selenocysteine => L-Selenocystathionine. O-Succinyl-L-homoserine + L-Selenocysteine <=> L-Selenocystathionine + Succinate (R04946, EC 2.5.1.48). Catalysed by cystathionine gamma-synthase: metB.
- Selenite => Hydrogen selenide. Hydrogen selenide + 3 NADP+ + 3 H2O <=> Selenite + 3 NADPH + 5 H+ (R03596, EC 1.8.1.9). Catalysed by thioredoxin reductase (NADPH): trxB (MNY66_04475).
- Methylselenic acid => Methaneselenol. 2 NADPH + 2 H+ + Methylselenic acid <=> 2 NADP+ + 2 H2O + Methaneselenol (R09372, EC 1.8.1.9). Catalysed by thioredoxin reductase (NADPH): trxB.

The pathway described above: Selenocompound metabolism - Moellerella wisconsensis
KEGG pathway mwi00450
Class: Metabolism > Metabolism of other amino acids
